Arginine and proline metabolism in Gaetbulibacter saemankumensis DSM 17032
Subsystem of EMBL GEMs Gaetbulibacter saemankumensis DSM 17032, a genome-scale metabolic model of Gaetbulibacter saemankumensis DSM 17032. It holds 22 reactions and 21 genes.
The model file names no subsystems; reactions are grouped by the subsystem or pathway that their identifiers have in BiGG, VMH, KEGG or MetaCyc, so a group may be only a fragment of its pathway.

1. Acetylornithine transaminase (ACOTA), EC 2.6.1.11
   N2-Acetyl-L-ornithine + 2-Oxoglutarate <-> N-Acetyl-L-glutamate 5-semialdehyde + L-Glutamate  (cytosol)
   Genes: WP_027136845.1 or WP_027137685.1

2. N-acetyl-g-glutamyl-phosphate reductase (AGPR), EC 1.2.1.38
   N-Acetyl-L-glutamate 5-semialdehyde + Nicotinamide adenine dinucleotide phosphate + Phosphate <-> N-Acetyl-L-glutamyl 5-phosphate + H+ + Nicotinamide adenine dinucleotide phosphate - reduced  (cytosol)
   Genes: WP_027137687.1

3. N-acetylornithine deacetylase (NACODA)
   N-Acetyl-L-glutamate 5-semialdehyde + H2O -> Acetate + L-Glutamate 5-semialdehyde  (cytosol)
   Genes: WP_027137680.1

4. L-glutamate 5-semialdehyde dehydratase (spontaneous) (G5SADs)
   L-Glutamate 5-semialdehyde -> 1-Pyrroline-5-carboxylate + H+ + H2O  (cytosol)
   Genes: none (spontaneous)

5. 1-pyrroline-5-carboxylate dehydrogenase (P5CD), EC 1.5.1.12
   1-Pyrroline-5-carboxylate + 2 H2O + Nicotinamide adenine dinucleotide -> L-Glutamate + H+ + Nicotinamide adenine dinucleotide - reduced  (cytosol)
   Genes: WP_027136473.1 or WP_027137133.1 or WP_035483488.1

6. N-acetylglutamate synthase (ACGS), EC 2.3.1.1
   Acetyl-CoA + L-Glutamate -> N-Acetyl-L-glutamate + Coenzyme A + H+  (cytosol)

7. Acetylglutamate kinase (ACGK), EC 2.7.2.8
   N-Acetyl-L-glutamate + ATP -> N-Acetyl-L-glutamyl 5-phosphate + ADP  (cytosol)
   Genes: WP_027137681.1

8. Glutamate 5-kinase (GLU5K), EC 2.7.2.11
   ATP + L-Glutamate -> ADP + L-Glutamate 5-phosphate  (cytosol)
   Genes: WP_027136870.1 or WP_027137683.1

9. Glutamate-5-semialdehyde dehydrogenase (G5SD), EC 1.2.1.41
   L-Glutamate 5-phosphate + H+ + Nicotinamide adenine dinucleotide phosphate - reduced -> L-Glutamate 5-semialdehyde + Nicotinamide adenine dinucleotide phosphate + Phosphate  (cytosol)
   Genes: WP_027137684.1

10. Pyrroline-5-carboxylate reductase (P5CR), EC 1.5.1.2
   1-Pyrroline-5-carboxylate + 2 H+ + Nicotinamide adenine dinucleotide phosphate - reduced -> Nicotinamide adenine dinucleotide phosphate + L-Proline  (cytosol)
   Genes: WP_027136871.1 or WP_027137686.1

11. Proline dehydrogenase (PROD2), EC 1.5.99.8
   Flavin adenine dinucleotide oxidized + L-Proline -> 1-Pyrroline-5-carboxylate + Flavin adenine dinucleotide reduced + H+  (cytosol)
   Genes: WP_027136473.1 or WP_035483488.1

12. Pyrroline-5-carboxylate reductase(nadh) (P5CRx), EC 1.5.99.8
   1-Pyrroline-5-carboxylate + 2 H+ + Nicotinamide adenine dinucleotide - reduced -> Nicotinamide adenine dinucleotide + L-Proline  (cytosol)
   Genes: WP_027137686.1

13. Aminopeptidase (pro-gly) (AMPTASEPG)
   H2O + L-Prolinylglycine -> Glycine + L-Proline  (cytosol)
   Genes: WP_027138786.1

14. Carbamoyl-phosphate synthase (glutamine-hydrolysing) (CBPS), EC 6.3.5.5
   2 ATP + L-Glutamine + H2O + Bicarbonate -> 2 ADP + Carbamoyl phosphate + L-Glutamate + 2 H+ + Phosphate  (cytosol)
   Genes: WP_027138518.1 or WP_027138744.1 or (WP_027138518.1 and WP_027138744.1)

15. Ornithine carbamoyltransferase (OCBT), EC 2.1.3.3
   Carbamoyl phosphate + Ornithine <-> L-Citrulline + H+ + Phosphate  (cytosol)
   Genes: WP_027137682.1

16. Argininosuccinate synthase (ARGSS), EC 6.3.4.5
   L-Aspartate + ATP + L-Citrulline -> AMP + N(omega)-(L-Arginino)succinate + H+ + Diphosphate  (cytosol)
   Genes: WP_027137688.1

17. Argininosuccinate lyase (ARGSL), EC 4.3.2.1
   N(omega)-(L-Arginino)succinate <-> L-Arginine + Fumarate  (cytosol)
   Genes: WP_027137679.1

18. Arginine decarboxylase (ARGDC), EC 4.1.1.19
   L-Arginine + H+ -> Agmatine + CO2  (cytosol)
   Genes: WP_027138413.1

19. Agmatinase (AGMT), EC 3.5.3.11
   Agmatine + H2O -> Putrescine + Urea  (cytosol)
   Genes: WP_027138414.1

20. Putrescine Transaminase (PTRCTA), EC 2.6.1.82
   2-Oxoglutarate + Putrescine -> 4-Aminobutanal + L-Glutamate  (cytosol)
   Genes: WP_027136845.1

21. Aminobutyraldehyde dehydrogenase (ABUTD), EC 1.2.1.3
   4-Aminobutanal + H2O + Nicotinamide adenine dinucleotide -> 4-Aminobutanoate + 2 H+ + Nicotinamide adenine dinucleotide - reduced  (cytosol)

22. Ornithine transaminase (ORNTA), EC 2.6.1.13
   2-Oxoglutarate + Ornithine -> L-Glutamate + L-Glutamate 5-semialdehyde  (cytosol)
   Genes: WP_027136845.1